Homologous recombination - Prunus avium (sweet cherry)
KEGG pathway pavi03440
Organism: Prunus avium (sweet cherry) (Eukaryotes > Plants > Eudicots > Rose family)
The steps and any description are KEGG's general ones. This genome's genes are matched to them by orthology.
Class: Genetic Information Processing > Replication and repair

[Interactions and regulation (reference wiring, genes placed by orthology)]
RAD50 binds MRE11/110770156 [MRE11].
RAD50 is linked to NBS1 (relation type not given).
110768166 [BRIP1] binds MEI1/110749403 [TOPBP1].
110744811 [BABAM]/110766225 [BABAM] binds 110767420 [BRE] and 110750056 [BRCC3]/110760009 [BRCC3].
110762693 [BRCA2] binds 110761851 [SHFM1]/110766934 [SHFM1].

[Genes]
110754056: single-stranded DNA-binding protein, mitochondrial isoform X1 [K03111]
RECA2 (110749288): DNA repair protein recA homolog 3, mitochondrial isoform X1 [K03553]
110765121: DNA repair protein recA homolog 1, chloroplastic isoform X1 [K03553]
110758137: DNA polymerase I B, chloroplastic/mitochondrial-like isoform X1 [K02335; EC 2.7.7.7]
110765451: ATP-dependent DNA helicase homolog RECG, chloroplastic [K03655; EC 5.6.2.4]
RAD50 (110774500): DNA repair protein RAD50 [K10866; EC 3.6.-.-]
110770156: double-strand break repair protein MRE11-like [K10865]
MRE11 (110772941): double-strand break repair protein MRE11-like [K10865]
NBS1 (110749364): nijmegen breakage syndrome 1 protein isoform X1 [K10867]
ATM (110766866): serine/threonine-protein kinase ATM isoform X1 [K04728; EC 2.7.11.1]
BRCA1 (110755517): protein BREAST CANCER SUSCEPTIBILITY 1 homolog [K10683]
BARD1 (110757424): BRCA1-associated RING domain protein 1 [K10683]
110768166: Fanconi anemia group J protein homolog [K15362; EC 5.6.2.3]
110749403: BRCT domain-containing protein At4g02110 isoform X1 [K10728]
MEI1 (110750562): DNA topoisomerase 2-binding protein 1 [K10728]
110744811: uncharacterized protein LOC110744811 [K20776]
110766225: uncharacterized protein LOC110766225 [K20776]
110767420: BRISC and BRCA1-A complex member 2 [K12173]
110750056: uncharacterized protein LOC110750056 [K11864; EC 3.4.19.-]
110760009: lys-63-specific deubiquitinase BRCC36-like [K11864; EC 3.4.19.-]
110762693: LOW QUALITY PROTEIN: protein BREAST CANCER SUSCEPTIBILITY 2 homolog B-like [K08775]
110761851: protein DSS1 HOMOLOG ON CHROMOSOME V-like [K10881]
110766934: protein DELETION OF SUV3 SUPPRESSOR 1(I)-like [K10881]
RPA1A (110749279): LOW QUALITY PROTEIN: replication protein [K07466]
RPA70B (110753318): replication protein [K07466]
110768275: replication protein [K07466]
110753421: replication protein [K10739]
RPA2 (110774535): replication protein [K10739]
110744292: replication protein [K10740]
110744782: replication protein [K10740]
RAD51 (110749132): DNA repair protein RAD51 homolog [K04482]
RAD51B (110752743): DNA repair protein RAD51 homolog 2 isoform X1 [K10869]
RAD51C (110749199): DNA repair protein RAD51 homolog 3 isoform X1 [K10870]
110762085: LOW QUALITY PROTEIN: DNA repair protein RAD51 homolog 4 [K10871]
XRCC2 (110754575): DNA repair protein XRCC2 homolog isoform X1 [K10879]
110745530: DNA repair protein XRCC3 homolog [K10880]
110747748: DNA repair protein XRCC3 homolog [K10880]
110752129: DNA repair protein XRCC3 homolog [K10880]
110757388: DNA repair protein XRCC3 homolog [K10880]
110769759: DNA repair protein XRCC3 homolog [K10880]
110772345: DNA repair protein XRCC3 homolog [K10880]
110772727: DNA repair protein XRCC3 homolog [K10880]
110754546: SNF2 domain-containing protein CLASSY 4-like [K10875; EC 5.6.2.-]
110756292: SNF2 domain-containing protein CLASSY 4-like [K10875; EC 5.6.2.-]
110761775: SNF2 domain-containing protein CLASSY 1-like [K10875; EC 5.6.2.-]
110768492: protein CHROMATIN REMODELING 35-like isoform X1 [K10875; EC 5.6.2.-]
110768535: protein CHROMATIN REMODELING 35-like [K10875; EC 5.6.2.-]
RAD54 (110772544): protein CHROMATIN REMODELING 25 isoform X1 [K10875; EC 5.6.2.-]
110751190: DNA polymerase delta catalytic subunit [K02327; EC 2.7.7.7]
POLD2 (110770759): DNA polymerase delta small subunit [K02328]
POLD3 (110757547): DNA polymerase delta subunit 3 [K03504]
POLD4 (110758564): uncharacterized protein LOC110758564 [K03505]
RECQL3 (110749189): ATP-dependent DNA helicase Q-like 3 isoform X1 [K10901; EC 5.6.2.4]
110761047: ATP-dependent DNA helicase Q-like 4A isoform X1 [K10901; EC 5.6.2.4]
110749045: DNA topoisomerase 3-beta isoform X1 [K03165; EC 5.6.2.1]
TOP3A (110754242): DNA topoisomerase 3-alpha isoform X1 [K03165; EC 5.6.2.1]
110752491: crossover junction endonuclease MUS81-like isoform X1 [K08991; EC 3.1.22.-]
110763834: crossover junction endonuclease MUS81-like [K08991; EC 3.1.22.-]
110771860: crossover junction endonuclease EME1B-like isoform X1 [K10882; EC 3.1.22.-]
